# Glycerophospholipid metabolism - Marilutibacter alkalisoli
KEGG pathway lyj00564
Organism: Marilutibacter alkalisoli (Prokaryotes > Bacteria > other Gammaproteobacteria > Marilutibacter)
Derived from the reference map by orthology, which does not show that the pathway is active here.
Class: Metabolism > Lipid metabolism

Phosphatidylethanolamine (PE) biosynthesis, PA => PS => PE (module M00093, complete in this genome)
1) Phosphatidate => CDP-diacylglycerol. CTP + Phosphatidate <=> Diphosphate + CDP-diacylglycerol (R01799, EC 2.7.7.41). Catalysed by phosphatidate cytidylyltransferase: FKV23_11505.
2) CDP-diacylglycerol => Phosphatidylserine. CDP-diacylglycerol + L-Serine <=> CMP + Phosphatidylserine (R01800, EC 2.7.8.8). Catalysed by CDP-diacylglycerol---serine O-phosphatidyltransferase: FKV23_06990, pssA (FKV23_13635).
3) Phosphatidylserine => Phosphatidylethanolamine. Phosphatidylserine <=> Phosphatidylethanolamine + CO2 (R02055, EC 4.1.1.65). Catalysed by phosphatidylserine decarboxylase: psd (FKV23_06615).

Further reactions
- 1,2-Diacyl-sn-glycerol => Phosphatidate. ATP + 1,2-Diacyl-sn-glycerol <=> ADP + Phosphatidate (R02240, EC 2.7.1.107). Catalysed by diacylglycerol kinase (ATP): FKV23_12400.
- sn-Glycero-3-phosphocholine => sn-Glycerol 3-phosphate + Choline. sn-Glycero-3-phosphocholine + H2O <=> Choline + sn-Glycerol 3-phosphate (R01030, EC 3.1.4.46). Catalysed by glycerophosphoryl diester phosphodiesterase: FKV23_09070.
- sn-Glycerol 3-phosphate <=> Glycerone phosphate. sn-Glycerol 3-phosphate + NAD+ <=> Glycerone phosphate + NADH + H+ (R00842, EC 1.1.1.94). Catalysed by glycerol-3-phosphate dehydrogenase (NAD(P)+): FKV23_15850.
- sn-Glycerol 3-phosphate <=> Glycerone phosphate. sn-Glycerol 3-phosphate + NADP+ <=> Glycerone phosphate + NADPH + H+ (R00844, EC 1.1.1.94). Catalysed by glycerol-3-phosphate dehydrogenase (NAD(P)+): FKV23_15850.
- sn-Glycerol 3-phosphate => 1-Acyl-sn-glycerol 3-phosphate. sn-Glycerol 3-phosphate + Acyl-CoA <=> 1-Acyl-sn-glycerol 3-phosphate + CoA (R00851, EC 2.3.1.15). Catalysed by glycerol-3-phosphate O-acyltransferase: plsB (FKV23_16565).
- sn-Glycerol 3-phosphate => CDP-glycerol. CTP + sn-Glycerol 3-phosphate <=> Diphosphate + CDP-glycerol (R00856, EC 2.7.7.39). Catalysed by glycerol-3-phosphate cytidylyltransferase: tagD (FKV23_13800).
- sn-Glycero-3-phosphoethanolamine => Ethanolamine + sn-Glycerol 3-phosphate. sn-Glycero-3-phosphoethanolamine + H2O <=> Ethanolamine + sn-Glycerol 3-phosphate (R01470, EC 3.1.4.46). Catalysed by glycerophosphoryl diester phosphodiesterase: FKV23_09070.
- CDP-diacylglycerol => Phosphatidylglycerophosphate. CDP-diacylglycerol + sn-Glycerol 3-phosphate <=> CMP + Phosphatidylglycerophosphate (R01801, EC 2.7.8.5). Catalysed by CDP-diacylglycerol---glycerol-3-phosphate 3-phosphatidyltransferase: pgsA (FKV23_08785).
- Phosphatidylglycerol => Cardiolipin. 2 Phosphatidylglycerol <=> Cardiolipin + Glycerol (R07390, EC 2.7.8.-). Catalysed by cardiolipin synthase A/B: cls (FKV23_00075), clsB (FKV23_01155), cls (FKV23_16725).
- Phosphatidylglycerol => Cardiolipin. Phosphatidylglycerol + Phosphatidylethanolamine <=> Cardiolipin + Ethanolamine (R11062, EC 2.7.8.-). Catalysed by cardiolipin synthase C: family.

Other genes on the map
- FKV23_08965: phospholipase
- FKV23_05640: cardiolipin synthase
- FKV23_15400: phospholipase

Modules complete in this genome
- Phosphatidylethanolamine (PE) biosynthesis, PA => PS => PE (M00093)
